Pathway: Pentose and glucuronate interconversions - Schlesneria sphaerica
KEGG pathway sspe00040
Organism: Schlesneria sphaerica (Prokaryotes > Bacteria > Planctomycetota > Schlesneria)
The steps and any description are KEGG's general ones. This genome's genes are matched to them by orthology.
Only part of this genome's gene assignments is listed here.
Class: Metabolism > Carbohydrate metabolism

## Reactions
  D-Xylose <=> D-Xylulose (R01432, EC 5.3.1.5). Catalysed by xylose isomerase: xylA (ACGY09_14745).
  D-Ribulose 5-phosphate <=> D-Xylulose 5-phosphate (R01529, EC 5.1.3.1). Catalysed by ribulose-phosphate 3-epimerase: rpe (ACGY09_10140).
  L-Ribulose 5-phosphate <=> L-Xylulose 5-phosphate (R03244, EC 5.1.3.22). Catalysed by L-ribulose-5-phosphate 3-epimerase: ACGY09_14010.
